# ABC transporters - Microbacterium invictum
KEGG pathway minv02010
Organism: Microbacterium invictum (Prokaryotes > Bacteria > Actinomycetota > Microbacterium)
The steps and any description are KEGG's general ones. This genome's genes are matched to them by orthology.
Class: Environmental Information Processing > Membrane transport

The ATP-binding cassette (ABC) transporters form one of the largest known protein families, and are widespread in bacteria, archaea, and eukaryotes. They couple ATP hydrolysis to active transport of a wide variety of substrates such as ions, sugars, lipids, sterols, peptides, proteins, and drugs. The structure of a prokaryotic ABC transporter usually consists of three components; typically two integral membrane proteins each having six transmembrane segments, two peripheral proteins that bind and hydrolyze ATP, and a periplasmic (or lipoprotein) substrate-binding protein. Many of the genes for the three components form operons as in fact observed in many bacterial and archaeal genomes. On the other hand, in a typical eukaryotic ABC transporter, the membrane spanning protein and the ATP-binding protein are fused, forming a multi-domain protein with the membrane-spanning domain (MSD) and the nucleotide-binding domain (NBD).

Interactions and regulation (reference wiring, genes placed by orthology):
* Orthophosphate is linked to the complex of pstB + pstA + pstC + pstS (relation type not given).
* Lipopolysaccharide is linked to the complex of T9R20_12340 [wzt] + T9R20_12335 [wzm] (relation type not given).
* Alkanesulfonate is linked to the complex of T9R20_09585 [ssuB] + T9R20_09575 [ssuC] + T9R20_09580 [ssuA] (relation type not given).
* Lipo-oligosaccharide is linked to the complex of T9R20_12680 [nodI] + T9R20_12670 [nodJ]/T9R20_12675 [nodJ] (relation type not given).
* Sodium cation is linked to T9R20_13100 [natA] (relation type not given).
* Spermidine/Putrescine is linked to the complex of T9R20_02980 [potA]/T9R20_06700 [potA] + T9R20_06710 [potB] + T9R20_06705 [potD] (relation type not given).
* Molybdate is linked to the complex of T9R20_05475 [modC] + T9R20_05470 [modB] + modA (relation type not given).
* L-Glutamate is linked to the complex of T9R20_11200 [gluA] + T9R20_11185 [gluD] + T9R20_11190 [gluC] + T9R20_11195 [gluB] (relation type not given).
* Putrescine is linked to T9R20_06715 [potI] (relation type not given).
* Maltose/Maltodextrin is linked to the complex of ugpC + T9R20_05020 [malF] + T9R20_05015 [malE] (relation type not given).
* Betaine/Choline/L-Proline is linked to the complex of T9R20_07005 [opuA] + T9R20_07010 [opuBD]/T9R20_07015 [opuBD] + T9R20_07020 [opuC] (relation type not given).
* Galactose oligosaccharide/Cyclomaltodextrin/Maltodextrin is linked to the complex of ugpC + T9R20_05025 [ganQ] (relation type not given).
* L-Valine/L-Leucine/L-Isoleucine is linked to the complex of T9R20_13570 [livF]/T9R20_15980 [livF] + T9R20_13565 [livG]/T9R20_15985 [livG] + T9R20_13560 [livM]/T9R20_15970 [livM] + T9R20_13555 [livH]/T9R20_15975 [livH] + T9R20_13575 [livK]/T9R20_15965 [livK] (relation type not given).
* Melibiose/Raffinose/Isomaltotriose is linked to the complex of ugpC + T9R20_01795 [msmG] group (T9R20_01795 [msmG], T9R20_02315 [msmG], T9R20_04500 [msmG], T9R20_05590 [msmG], T9R20_07970 [msmG], T9R20_15750 [msmG]) + T9R20_01595 [msmF] group (T9R20_01595 [msmF], T9R20_01755 [msmF], T9R20_01790 [msmF], T9R20_02320 [msmF], T9R20_04495 [msmF], T9R20_05595 [msmF], T9R20_07975 [msmF], T9R20_15755 [msmF]) + T9R20_01590 [msmE] group (T9R20_01590 [msmE], T9R20_02325 [msmE], T9R20_04490 [msmE], T9R20_05600 [msmE], T9R20_07980 [msmE], T9R20_15660 [msmE], T9R20_15765 [msmE]) (relation type not given).
* Mannitol/D-Sorbitol is linked to ugpC (relation type not given).
* D-Methionine is linked to the complex of T9R20_03915 [metN] + T9R20_03920 [metI] + T9R20_03910 [metQ] (relation type not given).
* Sucrose/Maltose/alpha,alpha-Trehalose is linked to the complex of T9R20_02575 [aglE]/T9R20_05365 [aglE] + ugpC + T9R20_02585 [aglG]/T9R20_05375 [aglG] + T9R20_02580 [aglF]/T9R20_05370 [aglF] (relation type not given).
* Oligopeptide is linked to T9R20_07515 [oppF] (relation type not given).
* N-Acetyl-D-glucosamine is linked to T9R20_01600 [ngcG]/T9R20_14545 [ngcG] (relation type not given).
* Glutathione is linked to the complex of T9R20_07505 [gsiD] + T9R20_07495 [gsiB] (relation type not given).
* Cellobiose is linked to the complex of ugpC + T9R20_00935 [cebG] + T9R20_00930 [cebF] + T9R20_00925 [cebE] (relation type not given).
* Chitobiose is linked to T9R20_12730 [chiE] (relation type not given).
* alpha-1,5-L-Arabinobiose/alpha-1,5-L-Arabinotriose/alpha-1,5-L-Arabinotetraose is linked to ugpC (relation type not given).
* Chitobiose is linked to the complex of T9R20_12865 [dasC] + T9R20_12870 [dasB] + T9R20_12875 [dasA] + ugpC (relation type not given).
* Manganese is linked to the complex of T9R20_01310 [mntA] + T9R20_01315 [mntB] + T9R20_01305 [mntC] (relation type not given).
* Coelichelin/Fe-enterobactin is linked to the complex of T9R20_10330 [fagD] + T9R20_10335 [fepD] + T9R20_10345 [fepC] + T9R20_10340 [fepG] (relation type not given).
* Fe(III)hydroxamate is linked to the complex of T9R20_13250 [fhuD] + T9R20_13245 [fhuB] + T9R20_13255 [fhuC] (relation type not given).
* D-Glucose/D-Mannose is linked to ugpC (relation type not given).
* Adenosine/Inosine/Uridine is linked to the complex of T9R20_12555 [bmpA] + T9R20_12540 [nupC] + T9R20_12550 [nupA] + T9R20_12545 [nupB] (relation type not given).
* D-Xylose is linked to the complex of T9R20_06855 [xylG]/T9R20_06870 [xylG] + T9R20_06850 [xylH]/T9R20_06865 [xylH] + T9R20_06860 [xylF]/T9R20_06875 [xylF] (relation type not given).
* AI-2/D-Ribose/D-Xylose is linked to the complex of T9R20_03830 [rbsA] group (T9R20_03830 [rbsA], T9R20_05310 [rbsA], T9R20_14610 [rbsA], T9R20_14705 [rbsA]) + T9R20_03820 [rbsC] group (T9R20_03820 [rbsC], T9R20_05305 [rbsC], T9R20_14620 [rbsC], T9R20_14700 [rbsC]) + T9R20_03825 [rbsB]/T9R20_05315 [rbsB]/T9R20_14615 [rbsB] (relation type not given).
* D-Galactofuranose is linked to the complex of T9R20_04135 [ytfQ] + T9R20_04140 [ytfR] + T9R20_04145 [ytfT]/T9R20_04150 [ytfT] (relation type not given).
* Biotin is linked to T9R20_10325 [bioY] (relation type not given).
* Erythritol is linked to T9R20_14695 [eryG] (relation type not given).
* Biotin is linked to the complex of T9R20_01095 [ecfT]/T9R20_02480 [ecfT] + T9R20_10325 [bioY] (relation type not given).

Genes:
* T9R20_09580: aliphatic sulfonate ABC transporter substrate-binding protein [K15553]
* T9R20_09575: ABC transporter permease [K15554]
* T9R20_09585: ABC transporter ATP-binding protein [K15555; EC 7.6.2.14]
* modA (T9R20_05465): molybdate ABC transporter substrate-binding protein [K02020]
* T9R20_05470: ABC transporter permease [K02018]
* T9R20_05475: ABC transporter ATP-binding protein [K02017; EC 7.3.2.5]
* T9R20_06705: extracellular solute-binding protein [K11069]
* T9R20_06710: ABC transporter permease [K11071]
* T9R20_02980: ABC transporter ATP-binding protein [K11072; EC 7.6.2.11]
* T9R20_06700: ABC transporter ATP-binding protein [K11072; EC 7.6.2.11]
* T9R20_06715: ABC transporter permease [K11074]
* T9R20_07020: ABC transporter substrate-binding protein [K05845]
* T9R20_07010: ABC transporter permease subunit [K05846]
* T9R20_07015: ABC transporter permease [K05846]
* T9R20_07005: ATP-binding cassette domain-containing protein [K05847; EC 7.6.2.9]
* T9R20_05015: maltose ABC transporter substrate-binding protein [K10108]
* T9R20_05020: ABC transporter permease subunit [K10109]
* ugpC (T9R20_06225): sn-glycerol-3-phosphate ABC transporter ATP-binding protein UgpC [K10112; EC 7.5.2.-]
* T9R20_05025: sugar ABC transporter permease [K15772]
* T9R20_01590: extracellular solute-binding protein [K10117]
* T9R20_02325: extracellular solute-binding protein [K10117]
* T9R20_04490: extracellular solute-binding protein [K10117]
* T9R20_05600: extracellular solute-binding protein [K10117]
* T9R20_07980: extracellular solute-binding protein [K10117]
* T9R20_15660: ABC transporter substrate-binding protein [K10117]
* T9R20_15765: extracellular solute-binding protein [K10117]
* T9R20_01595: sugar ABC transporter permease [K10118]
* T9R20_01755: sugar ABC transporter permease [K10118]
* T9R20_01790: sugar ABC transporter permease [K10118]
* T9R20_02320: sugar ABC transporter permease [K10118]
* T9R20_04495: sugar ABC transporter permease [K10118]
* T9R20_05595: sugar ABC transporter permease [K10118]
* T9R20_07975: sugar ABC transporter permease [K10118]
* T9R20_15755: sugar ABC transporter permease [K10118]
* T9R20_01795: carbohydrate ABC transporter permease [K10119]
* T9R20_02315: carbohydrate ABC transporter permease [K10119]
* T9R20_04500: carbohydrate ABC transporter permease [K10119]
* T9R20_05590: carbohydrate ABC transporter permease [K10119]
* T9R20_07970: carbohydrate ABC transporter permease [K10119]
* T9R20_15750: carbohydrate ABC transporter permease [K10119]
* T9R20_02575: ABC transporter substrate-binding protein [K10232]
* T9R20_05365: ABC transporter substrate-binding protein [K10232]
* T9R20_02580: sugar ABC transporter permease [K10233]
* T9R20_05370: sugar ABC transporter permease [K10233]
* T9R20_02585: carbohydrate ABC transporter permease [K10234]
* T9R20_05375: carbohydrate ABC transporter permease [K10234]
* T9R20_01600: carbohydrate ABC transporter permease [K10202]
* T9R20_14545: carbohydrate ABC transporter permease [K10202]
* T9R20_00925: ABC transporter substrate-binding protein [K10240]
* T9R20_00930: sugar ABC transporter permease [K10241]
* T9R20_00935: carbohydrate ABC transporter permease [K10242]
* T9R20_12875: extracellular solute-binding protein [K17329]
* T9R20_12870: sugar ABC transporter permease [K17330]
* T9R20_12865: carbohydrate ABC transporter permease [K17331]
* T9R20_12730: sugar ABC transporter substrate-binding protein [K17244]
* T9R20_12555: BMP family ABC transporter substrate-binding protein [K07335]
* T9R20_12545: ABC transporter permease [K23535]
* T9R20_12540: ABC transporter permease [K23536]
* T9R20_12550: ABC transporter ATP-binding protein [K23537]
* T9R20_03825: substrate-binding domain-containing protein [K10439]
* T9R20_05315: substrate-binding domain-containing protein [K10439]
* T9R20_14615: substrate-binding domain-containing protein [K10439]
* T9R20_03820: ABC transporter permease [K10440]
* T9R20_05305: ABC transporter permease [K10440]
* T9R20_14620: ABC transporter permease [K10440]
* T9R20_14700: ABC transporter permease [K10440]
* T9R20_03830: sugar ABC transporter ATP-binding protein [K10441; EC 7.5.2.7]
* T9R20_05310: sugar ABC transporter ATP-binding protein [K10441; EC 7.5.2.7]
* T9R20_14610: ATP-binding cassette domain-containing protein [K10441; EC 7.5.2.7]
* T9R20_14705: sugar ABC transporter ATP-binding protein [K10441; EC 7.5.2.7]
* T9R20_04135: substrate-binding domain-containing protein [K23508]
* T9R20_04145: ABC transporter permease [K23509]
* T9R20_04150: sugar ABC transporter permease [K23509]
* T9R20_04140: sugar ABC transporter ATP-binding protein [K10820; EC 7.5.2.9]
* T9R20_06860: substrate-binding domain-containing protein [K10543]
* T9R20_06875: substrate-binding domain-containing protein [K10543]
* T9R20_06850: ABC transporter permease [K10544]
* T9R20_06865: sugar ABC transporter permease [K10544]
* T9R20_06855: ATP-binding cassette domain-containing protein [K10545; EC 7.5.2.10]
* T9R20_06870: ATP-binding cassette domain-containing protein [K10545; EC 7.5.2.10]
* T9R20_14695: sugar ABC transporter substrate-binding protein [K17202]
* pstS (T9R20_06045): phosphate ABC transporter substrate-binding protein PstS [K02040]
* pstC (T9R20_06040): phosphate ABC transporter permease subunit PstC [K02037]
* pstA (T9R20_06035): phosphate ABC transporter permease PstA [K02038]
* pstB (T9R20_06030): phosphate ABC transporter ATP-binding protein PstB [K02036; EC 7.3.2.1]
* T9R20_11195: glutamate ABC transporter substrate-binding protein [K10005]
* T9R20_11190: amino acid ABC transporter permease [K10006]
* T9R20_11185: ABC transporter permease subunit [K10007]
* T9R20_11200: amino acid ABC transporter ATP-binding protein [K10008; EC 7.4.2.1]
* T9R20_13575: ABC transporter substrate-binding protein [K01999]
* T9R20_15965: ABC transporter substrate-binding protein [K01999]
* T9R20_13555: branched-chain amino acid ABC transporter permease [K01997]
* T9R20_15975: branched-chain amino acid ABC transporter permease [K01997]
* T9R20_13560: branched-chain amino acid ABC transporter permease [K01998]
* T9R20_15970: branched-chain amino acid ABC transporter permease [K01998]
* T9R20_13565: ABC transporter ATP-binding protein [K01995]
* T9R20_15985: ABC transporter ATP-binding protein [K01995]
* T9R20_13570: ABC transporter ATP-binding protein [K01996]
* T9R20_15980: ABC transporter ATP-binding protein [K01996]
* T9R20_03910: MetQ/NlpA family ABC transporter substrate-binding protein [K02073]
* T9R20_03920: ABC transporter permease subunit [K02072]
* T9R20_03915: ATP-binding cassette domain-containing protein [K02071]
* T9R20_07515: ABC transporter ATP-binding protein [K10823, K15583]
* T9R20_07495: ABC transporter family substrate-binding protein [K13889]
* T9R20_07505: ABC transporter permease [K13891]
* T9R20_10330: iron-siderophore ABC transporter substrate-binding protein [K25286]
* T9R20_10335: iron ABC transporter permease [K23186]
* T9R20_10340: iron chelate uptake ABC transporter family permease subunit [K23187]
* T9R20_10345: ABC transporter ATP-binding protein [K23188; EC 7.2.2.17, 7.2.2.-]
* T9R20_13250: iron-siderophore ABC transporter substrate-binding protein [K23227]
* T9R20_13245: iron ABC transporter permease [K23228]
* T9R20_13255: ABC transporter ATP-binding protein [K10829; EC 7.2.2.16]
* T9R20_01305: metal ABC transporter substrate-binding protein [K11601]
* T9R20_01315: metal ABC transporter permease [K11602]
* T9R20_01310: metal ABC transporter ATP-binding protein [K11603; EC 7.2.2.5]
* T9R20_10325: biotin transporter BioY [K03523]
* T9R20_01095: energy-coupling factor transporter transmembrane component T [K16785]
* T9R20_02480: energy-coupling factor transporter transmembrane component T [K16785]
* T9R20_12335: ABC transporter permease [K09690]
* T9R20_12340: ABC transporter ATP-binding protein [K09691; EC 7.5.2.14]
* T9R20_12670: ABC transporter permease [K09694]
* T9R20_12675: ABC transporter permease [K09694]
* T9R20_12680: ABC transporter ATP-binding protein [K09695]
* T9R20_13100: ABC transporter ATP-binding protein [K09697; EC 7.2.2.4]
* ftsX (T9R20_07925): permease-like cell division protein FtsX [K09811]
* ftsE (T9R20_07920): cell division ATP-binding protein FtsE [K09812]
* T9R20_11720: ABC transporter ATP-binding protein [K18887]
* T9R20_11715: ABC transporter ATP-binding protein [K18888]
* cydC (T9R20_05495): thiol reductant ABC exporter subunit CydC [K16012]
